Organism: Ovis aries

Ligands in cell-cell communication lists:
AGT (Angiotensinogen): listed by ConnectomeDB2025; inferred from the human pair; PMID 12829792
NPFF: listed by ConnectomeDB2025; inferred from the human pair; PMID 25068582

Receptor: MAS1